Proline biosynthesis in Saccharospirillum mangrovi HK-33

Genome GCF_003367315.1 (Gammaproteobacteria); 3 of 4 orthologous groups present.

- ProB, Glutamate 5-kinase (COG0263; EC 2.7.2.11): DW349_RS05110 (WP_108125940.1, 377 aa)
- ProA, Gamma-glutamyl phosphate reductase (COG0014; EC 1.2.1.41): DW349_RS04840 (WP_108125990.1, 417 aa)
- ProC, Pyrroline-5-carboxylate reductase (COG0345; EC 1.5.1.2): DW349_RS03420 (WP_108126140.1, 273 aa)
Not found in this genome: OCDMu (COG2423)
